16S rRNA modification in Halosolutus gelatinilyticus SQT-29-1

Genome GCF_023028105.1 (Euryarchaeota); 6 of 16 orthologous groups present.

- RsmA, 16S rRNA A1518 and A1519 N6-dimethyltransferase RsmA/KsgA/DIM1 (COG0030; EC 2.1.1.182): MUH00_RS01615 (WP_247002016.1, 278 aa)
- RsmB, 16S rRNA C967 or C1407 C5-methylase, RsmB/RsmF family (COG0144; EC 2.1.1.176): MUH00_RS17835 (WP_247000896.1, 302 aa)
- Nop10, rRNA maturation protein Nop10 (COG2260): MUH00_RS12915 (WP_246999140.1, 59 aa)
- Tsr3, rRNA processing protein Tsr3, pseudoU aminocarboxypropyltransferase (COG2042; EC 2.5.1.-): MUH00_RS04660 (WP_247002600.1, 167 aa)
- GAR1, rRNA processing protein Gar1 (COG3277): MUH00_RS16825 (WP_247000563.1, 77 aa)
- RlmE, 16S rRNA U1369 methylase RlmE/FtsJ (COG0293): MUH00_RS06700 (WP_247003260.1, 277 aa)
Not found in this genome: RsmC (COG2813), RsmD (COG0742), RsmE (COG1385), RsmG (COG0357), RmsH (COG0275), RsmI (COG0313), RimM (COG0806), RsuA (COG1187), IMP4 (COG2136), YbeY (COG0319)
